Chromatin organisation > DNA methylation > ROS1-mediated DNA demethylation > regulatory factor (MEM1)
Schrenkiella parvula, MapMan bin assignment (PLAZA 5.0)

Identifier: 12.5.3.3
Parent bin: Chromatin organisation > DNA methylation > ROS1-mediated DNA demethylation

Genes assigned to this bin (1):
- Sp1g35860
